Organism: Bos taurus
EC: 6.1.1.3
Copies in the complex: 2

Reactions catalysed:
Adenosine triphosphate + L-Threonine + tRNA(Thr) => Adenosine monophosphate + Pyrophosphate + L-Threonyl-tRNA(Thr)

Enzyme or complex: Threonine--tRNA ligase, cytoplasmic (TARS, UniProt Q3ZBV8)